Sporosarcina psychrophila TMP10
===============================

Carbohydrate-active enzymes of this genome, by CAZy family (locus or protein name [GenBank protein]).
Taxonomy ID: 1476
Lineage: cellular organisms; Bacteria; Bacillati; Bacillota; Bacilli; Caryophanales; Caryophanaceae; Sporosarcina
Glycoside Hydrolases (GH) in 23 proteins; GlycosylTransferases (GT) in 24 proteins; Carbohydrate Esterases (CE) in 6 proteins; Carbohydrate-Binding Modules (CBM) in 13 proteins

GH2
  V6B14_17640 [WWS87380.1]
GH3
  V6B14_15145 (NagZ) [WWS86941.1]
  V6B14_03335 (NagZ) [WWS88758.1]
GH4
  V6B14_03795 [WWS88848.1]
  V6B14_18665 [WWS87549.1]
GH13
  V6B14_04390 (PulA) [WWS88959.1]
  V6B14_05245 [WWS89117.1]
GH23
  V6B14_05370 [WWS89140.1]
GH35
  V6B14_11860 [WWS86324.1]
GH43+CBM91
  V6B14_11790 [WWS86310.1]
GH63
  V6B14_17635 [WWS87379.1]
GH65
  V6B14_11795 [WWS86311.1]
  V6B14_11825 [WWS86317.1]
GH73
  V6B14_04300 [WWS88942.1]
  V6B14_09995 (fragment) [WWS89998.1]
GH170
  V6B14_18670 [WWS87550.1]
GH171
  V6B14_03360 [WWS88762.1]
GHnc
  V6B14_23225 [WWS90470.1]
  V6B14_22390 [WWS90574.1]
  V6B14_10665 [WWS90120.1]
GT2
  V6B14_02085 [WWS88520.1]
  V6B14_04280 [WWS88938.1]
  V6B14_21020 [WWS87979.1]
  V6B14_03470 [WWS88784.1]
GT4
  V6B14_03490 [WWS88788.1]
  V6B14_09025 (BshA) [WWS89817.1]
  V6B14_04555 [WWS88989.1]
GT5
  V6B14_04410 [WWS88963.1]
GT26
  V6B14_02860 [WWS88666.1]
GT28
  V6B14_09845 [WWS89970.1]
GT35
  V6B14_04415 [WWS88964.1]
GT51
  V6B14_07185 [WWS89479.1]
  V6B14_02375 [WWS88576.1]
  V6B14_14515 [WWS90284.1]
  V6B14_17015 [WWS87263.1]
  V6B14_09090 [WWS89829.1]
GT119
  V6B14_19510 [WWS87696.1]
  V6B14_19505 [WWS87695.1]
  V6B14_06110 (FtsW) [WWS89278.1]
  V6B14_05905 [WWS89241.1]
GT122
  V6B14_03495 [WWS88789.1]
GTnc
  V6B14_02220 [WWS88545.1]
  V6B14_03485 [WWS88787.1]
  V6B14_03480 (fragment) [WWS88786.1]
CE4
  V6B14_15980 [WWS90307.1]
  V6B14_14085 [WWS86739.1]
  V6B14_14185 [WWS86758.1]
  V6B14_18515 [WWS87520.1]
CE9
  V6B14_11835 (NagA) [WWS86319.1]
  V6B14_13485 (NagA) [WWS86628.1]
CBM48+GH13
  V6B14_04395 (GlgB) [WWS88960.1]
CBM50
  V6B14_14720 [WWS86862.1]
  V6B14_04625 [WWS89001.1]
  V6B14_14715 [WWS86861.1]
  V6B14_08810 [WWS89776.1]
  V6B14_12165 [WWS86380.1]
  V6B14_11600 [WWS90262.1]
CBM50+CBM50
  V6B14_07350 [WWS89509.1]
  V6B14_21000 [WWS87975.1]
CBM50+CBM50+CBM50
  V6B14_08420 [WWS89704.1]
CBM50+CBM50+GH18
  V6B14_10520 [WWS90093.1]
  V6B14_15590 [WWS87025.1]